# One carbon pool by folate - Corynebacterium choanae
KEGG pathway ccho00670
Organism: Corynebacterium choanae (Prokaryotes > Bacteria > Actinomycetota > Corynebacterium)
The steps and any description are KEGG's general ones. This genome's genes are matched to them by orthology.
Class: Metabolism > Metabolism of cofactors and vitamins

C1-unit interconversion, prokaryotes (module M00140, partly present):
Step 1: Tetrahydrofolate <=> 5,10-Methylenetetrahydrofolate. 5,10-Methylenetetrahydrofolate + Glycine + H2O <=> Tetrahydrofolate + L-Serine (R00945, EC 2.1.2.1). Catalysed by glycine hydroxymethyltransferase: glyA1 (CCHOA_03780).
Step 2: 5,10-Methylenetetrahydrofolate <=> 5,10-Methenyltetrahydrofolate. 5,10-Methylenetetrahydrofolate + NADP+ <=> 5,10-Methenyltetrahydrofolate + NADPH (R01220, EC 1.5.1.5). Catalysed by methylenetetrahydrofolate dehydrogenase (NADP+) / methenyltetrahydrofolate cyclohydrolase: folD (CCHOA_09200).
Step 3: 5,10-Methenyltetrahydrofolate <=> 10-Formyltetrahydrofolate. 5,10-Methenyltetrahydrofolate + H2O <=> 10-Formyltetrahydrofolate + H+ (R01655, EC 3.5.4.9). Catalysed by methylenetetrahydrofolate dehydrogenase (NADP+) / methenyltetrahydrofolate cyclohydrolase: folD.
Step 4: 10-Formyltetrahydrofolate <=> Tetrahydrofolate. Reaction R00943. No gene is listed for this step.

Further reactions:
L-Methionine => S-Adenosyl-L-methionine. Orthophosphate + Diphosphate + S-Adenosyl-L-methionine <=> ATP + L-Methionine + H2O (R00177, EC 2.5.1.6). Catalysed by S-adenosylmethionine synthetase: metK (CCHOA_06255).
5-Methyltetrahydrofolate <=> Tetrahydrofolate. 5-Methyltetrahydrofolate + L-Homocysteine <=> Tetrahydrofolate + L-Methionine (R00946, EC 2.1.1.13). Catalysed by 5-methyltetrahydrofolate--homocysteine methyltransferase: metH (CCHOA_01425).
5,10-Methylenetetrahydrofolate <=> Dihydrofolate. dUMP + 5,10-Methylenetetrahydrofolate <=> Dihydrofolate + dTMP (R02101, EC 2.1.1.45). Catalysed by thymidylate synthase: thyA (CCHOA_03200).
Dihydrofolate <=> Tetrahydrofolate. Tetrahydrofolate + NAD+ <=> Dihydrofolate + NADH + H+ (R00936, EC 1.5.1.3). Catalysed by dihydrofolate reductase: folA (CCHOA_03195).
Dihydrofolate <=> Tetrahydrofolate. Tetrahydrofolate + NADP+ <=> Dihydrofolate + NADPH + H+ (R00939, EC 1.5.1.3). Catalysed by dihydrofolate reductase: folA.
5,10-Methylenetetrahydrofolate <=> Tetrahydrofolate. 5,10-Methylenetetrahydrofolate + dUMP + NADPH + H+ <=> Tetrahydrofolate + dTMP + NADP+ (R06613, EC 2.1.1.148). Catalysed by thymidylate synthase (FAD): thyX (CCHOA_07050).
5,10-Methylenetetrahydrofolate => 5-Methyltetrahydrofolate. 5-Methyltetrahydrofolate + NAD+ <=> 5,10-Methylenetetrahydrofolate + NADH + H+ (R07168, EC 1.5.1.54). Catalysed by methylenetetrahydrofolate reductase (NADH): metF (CCHOA_03830).
Folinic acid => 5,10-Methenyltetrahydrofolate. ATP + Folinic acid + H+ <=> ADP + Orthophosphate + 5,10-Methenyltetrahydrofolate (R02301, EC 6.3.3.2). Catalysed by 5-formyltetrahydrofolate cyclo-ligase: CCHOA_03380.
5,10-Methenyltetrahydrofolate => Tetrahydrofolate. 5'-Phosphoribosylglycinamide + 5,10-Methenyltetrahydrofolate + H2O <=> 5'-Phosphoribosyl-N-formylglycinamide + Tetrahydrofolate (R04326, EC 2.1.2.2). Catalysed by phosphoribosylglycinamide formyltransferase 1: purN (CCHOA_03290).
10-Formyltetrahydrofolate => Tetrahydrofolate. 10-Formyltetrahydrofolate + H2O <=> Formate + Tetrahydrofolate (R00944, EC 3.5.1.10). Catalysed by formyltetrahydrofolate deformylase: purU (CCHOA_10630).
10-Formyltetrahydrofolate <=> Tetrahydrofolate. 10-Formyltetrahydrofolate + 5'-Phosphoribosylglycinamide <=> Tetrahydrofolate + 5'-Phosphoribosyl-N-formylglycinamide (R04325, EC 2.1.2.2). Catalysed by phosphoribosylglycinamide formyltransferase 1: purN.
10-Formyltetrahydrofolate <=> Tetrahydrofolate. 10-Formyltetrahydrofolate + 1-(5'-Phosphoribosyl)-5-amino-4-imidazolecarboxamide <=> Tetrahydrofolate + 1-(5'-Phosphoribosyl)-5-formamido-4-imidazolecarboxamide (R04560, EC 2.1.2.3). Catalysed by phosphoribosylaminoimidazolecarboxamide formyltransferase / IMP cyclohydrolase: purH (CCHOA_03300).
Folate => Tetrahydrofolate. Tetrahydrofolate + 2 NAD+ <=> Folate + 2 NADH + 2 H+ (R00937, EC 1.5.1.3). Catalysed by dihydrofolate reductase: folA.
Folate => Tetrahydrofolate. Tetrahydrofolate + 2 NADP+ <=> Folate + 2 NADPH + 2 H+ (R00940, EC 1.5.1.3). Catalysed by dihydrofolate reductase: folA.
Folate <=> Dihydrofolate. Dihydrofolate + NAD+ <=> Folate + NADH + H+ (R02235, EC 1.5.1.3). Catalysed by dihydrofolate reductase: folA.
Folate <=> Dihydrofolate. Dihydrofolate + NADP+ <=> Folate + NADPH + H+ (R02236, EC 1.5.1.3). Catalysed by dihydrofolate reductase: folA.

Other genes on the map:
lpd (CCHOA_10720): Dihydrolipoyl dehydrogenase [K00382; EC 1.8.1.4]
